AGORA2 Staphylococcus pseudintermedius ED99: Pentose phosphate pathway
Organism: Staphylococcus pseudintermedius ED99
21 reactions and 28 genes.

reaction | equation | compartment | EC | gene rule | PMID
Deoxyribokinase | ATP + 2-deoxy-D-ribose → 2-deoxy-D-ribose 5-phosphate(2-) + ADP + H+ | cytosol | 2.7.1.15 | WP_014612840.1 or SPSE_RS00885 | -
2-Deoxy-D-ribose-5-phosphate acetaldehyde-lyase | 2-deoxy-D-ribose 5-phosphate(2-) ⇌ Acetaldehyde + Glyceraldehyde 3-phosphate | cytosol | 4.1.2.4 | SPSE_RS01170 or hxlA | -
Transaldolase | Glyceraldehyde 3-phosphate + Sedoheptulose 7-phosphate ⇌ D-Erythrose 4-phosphate + D-Fructose 6-phosphate | cytosol | 2.2.1.2 | 984892.3.922_41.peg | -
Sedoheptulose 1,7-bisphosphate D-glyceraldehyde-3-phosphate-lyase | Sedoheptulose 1,7-bisphosphate ⇌ Dihydroxyacetone phosphate + D-Erythrose 4-phosphate | cytosol | 4.1.2.13 | SPSE_RS03265 or SPSE_RS00975 | -
Transketolase | D-Erythrose 4-phosphate + D-xylulose 5-phosphate(2-) ⇌ D-Fructose 6-phosphate + Glyceraldehyde 3-phosphate | cytosol | 2.2.1.1 | 984892.3.1327_42.peg | -
D-xylulose-5-phosphate:thiamin diphosphate glycolaldehydetransferase | H+ + Thiamine diphosphate + D-xylulose 5-phosphate(2-) ⇌ alpha,beta-Dihydroxyethyl-ThDP + Glyceraldehyde 3-phosphate | cytosol | - | WP_014613843.1 | -
Transketolase | alpha-D-Ribose 5-phosphate + D-xylulose 5-phosphate(2-) ⇌ Glyceraldehyde 3-phosphate + Sedoheptulose 7-phosphate | cytosol | 2.2.1.1 | 984892.3.1327_42.peg | -
ATPSedoheptulose 7-phosphate 1-phosphotransferase | ATP + Sedoheptulose 7-phosphate → ADP + H+ + Sedoheptulose 1,7-bisphosphate | cytosol | 2.7.1.11 | (SPSE_RS05190 or pfkA) or (SPSE_RS10570 or SPSE_RS10575 or P3U61_RS10715) | -
2-Deoxy-D-Ribose 1-Phosphate 1, 5-Phosphomutase Ec:5.4.2.7 | 2-Deoxy-D-ribose 1-phosphate ⇌ 2-deoxy-D-ribose 5-phosphate(2-) | cytosol | 5.4.2.7 | SPSE_RS01175 or deoB | -
beta-D-Glucose-6-phosphateNADP+ 1-oxoreductase | beta-D-glucose 6-phosphate + NADP+ ⇌ 6-phospho-D-glucono-1,5-lactone + H+ + NADPH | cytosol | 1.1.1.49 | 984892.3.1195_46.peg | -
6-Phosphogluconolactonase | 6-phospho-D-glucono-1,5-lactone + H2O → 6-Phospho-D-gluconate + H+ | cytosol | 3.1.1.31 | 984892.3.772_32.peg | -
Phosphogluconate Dehydrogenase | 6-Phospho-D-gluconate + NADP+ → CO2 + NADPH + D-ribulose 5-phosphate(2-) | cytosol | 1.1.1.351, 1.1.1.44 | 984892.3.1190_18.peg | -
Ribulose 5-Phosphate 3-Epimerase | D-ribulose 5-phosphate(2-) ⇌ D-xylulose 5-phosphate(2-) | cytosol | 5.1.3.1 | WP_014614135.1 or SPSE_RS07440 | -
Ribose-5-Phosphate Isomerase | alpha-D-Ribose 5-phosphate ⇌ D-ribulose 5-phosphate(2-) | cytosol | 5.3.1.6 | 984892.3.459_39.peg | -
glucose 6-phosphate dehydrogenase | D-Glucose 6-phosphate + NADP+ → 6-phospho-D-glucono-1,5-lactone + H+ + NADPH | cytosol | - | 984892.3.1195_46.peg | -
gluconokinase | ATP + D-gluconate → 6-Phospho-D-gluconate + ADP + H+ | cytosol | 2.7.1.12 | SPSE_RS03805 or SPSE_RS03805 | -
Phosphopentomutase | alpha-D-Ribose 1-phosphate ⇌ alpha-D-Ribose 5-phosphate | cytosol | 5.4.2.-, 5.4.2.2, 5.4.2.7 | SPSE_RS01175 or deoB | -
Phosphoribosylpyrophosphate Synthetase | ATP + alpha-D-Ribose 5-phosphate ⇌ AMP + H+ + 5-Phospho-alpha-D-ribose 1-diphosphate | cytosol | 2.7.6.1 | P3U61_RS11155 or SPSE_RS10980 | -
Ribokinase | ATP + D-ribose → ADP + H+ + alpha-D-Ribose 5-phosphate | cytosol | 2.7.1.15 | SPSE_RS00885 or WP_014612840.1 | -
D-Ribulokinase | ATP + D-ribulose → ADP + H+ + D-ribulose 5-phosphate(2-) | cytosol | 2.7.1.47 | SPSE_RS00700 or (SPSE_RS03425 or thiM) | -
L-ribulokinase (L-ribulose) | ATP + L-Ribulose → ADP + H+ + L-Ribulose 5-phosphate | cytosol | 2.7.1.16 | SPSE_RS00700 | -

Genes: WP_014612840.1, SPSE_RS00885, SPSE_RS01170, hxlA, SPSE_RS03265, SPSE_RS00975, 984892.3.1195_46.peg, 984892.3.1190_18.peg, SPSE_RS03805, SPSE_RS05190, pfkA, SPSE_RS10570, SPSE_RS10575, P3U61_RS10715, 984892.3.772_32.peg, SPSE_RS01175, deoB, P3U61_RS11155, SPSE_RS10980, SPSE_RS00700, SPSE_RS03425, thiM, WP_014614135.1, SPSE_RS07440, 984892.3.459_39.peg, 984892.3.922_41.peg, WP_014613843.1, 984892.3.1327_42.peg